Organism: Mycolicibacterium grossiae. Proteins placed by automatic annotation (unreviewed entries).

Member: coproporphyrinogen III oxidase (coproporphyrin-forming) (EC 1.3.3.15). Genes: BEL07_02650 (A0A1E8QA64)
  coproporphyrinogen III + 3 O2 = coproporphyrin III + 3 H2O2 [RHEA:43436]
Member: coproporphyrin ferrochelatase (EC 4.99.1.9). Genes: BEL07_19225 (A0A1E8Q258)
  Fe-coproporphyrin III + 2 H(+) = coproporphyrin III + Fe(2+) [RHEA:49572]

Pathway: protoheme biosynthesis (porphyrin-containing compound metabolism) in Mycolicibacterium grossiae.
